L-tryptophan degradation X (mammalian, via tryptamine) in Chlorella ohadii
Subsystem of Chlorella Ohadii GEM (fayazsoleymani/c_ohadii_GEM), a genome-scale metabolic model of Chlorella ohadii. It holds 4 reactions and 16 genes.
The model file names no subsystems; reactions are grouped by the subsystem or pathway that their identifiers have in BiGG, VMH, KEGG or MetaCyc, so a group may be only a fragment of its pathway.

reaction | equation | compartment | EC | gene rule | PMID
RXN-10717: indole acetaldehyde reductase | (indol-3-yl)acetaldehyde [cytoplasm] + NADPH [cytoplasm] + H+ [cytoplasm] + 2.64077e-05 prot_KAI7842466.1 [0] => indole-3-ethanol [cytoplasm] + NADP+ [cytoplasm] | several | - | KAI7845228.1 | -
AROMATIC-L-AMINO-ACID-DECARBOXYLASE-RXN: tryptophan decarboxylase;L-tryptophan decarboxylase | L-tryptophan [cytoplasm] + H+ [cytoplasm] + 0.000121874 prot_KAI7844650.1 [0] => CO2 [cytoplasm] + tryptamine [cytoplasm] | several | 4.1.1.28, 4.1.1.105 | KAI7835366.1 | -
arm_RXN-1401: tryptamine oxidase | oxygen [cytoplasm] + tryptamine [cytoplasm] + H2O [cytoplasm] => pmet_RXN-1401 [0] | several | 1.4.3.4 | KAI7841213.1 or KAI7837241.1 or KAI7838052.1 or KAI7838053.1 or KAI7839402.1 or KAI7842303.1 or KAI7842911.1 or KAI7844054.1 or KAI7845494.1 or KAI7846465.1 | -
arm_RXN-10715: indole acetaldehyde dehydrogenase_mitochondrion | H2O [mitochondrion] + NAD+ [mitochondrion] + (indol-3-yl)acetaldehyde [mitochondrion] => pmet_RXN-10715 [0] | several | 1.2.1.3 | KAI7838277.1 or KAI7843054.1 or KAI7843680.1 or KAI7845087.1 | -